A KEGG organism pathway
Organism: Streptomyces violaceus (Prokaryotes > Bacteria > Actinomycetota > Streptomyces)
Genes are placed on KEGG's reference pathway by orthology. The organism may not use every step.

Reaction sequence 1:
1) L-Aspartate => 4-Phospho-L-aspartate. ATP + L-Aspartate <=> ADP + 4-Phospho-L-aspartate (R00480, EC 2.7.2.4). Catalysed by aspartate kinase: RI060_18960.
2) 4-Phospho-L-aspartate => L-Aspartate 4-semialdehyde. L-Aspartate 4-semialdehyde + Orthophosphate + NADP+ <=> 4-Phospho-L-aspartate + NADPH + H+ (R02291, EC 1.2.1.11). Catalysed by aspartate-semialdehyde dehydrogenase: RI060_18955, RI060_27610.
3) L-Aspartate 4-semialdehyde => (2S,4S)-4-Hydroxy-2,3,4,5-tetrahydrodipicolinate. L-Aspartate 4-semialdehyde + Pyruvate <=> (2S,4S)-4-Hydroxy-2,3,4,5-tetrahydrodipicolinate + H2O (R10147, EC 4.3.3.7). Catalysed by 4-hydroxy-tetrahydrodipicolinate synthase: RI060_28535, dapA (RI060_32645), RI060_32815, RI060_03340, dapA (RI060_10915).
4) (2S,4S)-4-Hydroxy-2,3,4,5-tetrahydrodipicolinate => 2,3,4,5-Tetrahydrodipicolinate. 2,3,4,5-Tetrahydrodipicolinate + NAD+ + H2O <=> (2S,4S)-4-Hydroxy-2,3,4,5-tetrahydrodipicolinate + NADH + H+ (R04198, EC 1.17.1.8). Catalysed by 4-hydroxy-tetrahydrodipicolinate reductase: dapB (RI060_10940). Alternatively: 2,3,4,5-Tetrahydrodipicolinate + NADP+ + H2O <=> (2S,4S)-4-Hydroxy-2,3,4,5-tetrahydrodipicolinate + NADPH + H+ (R04199, EC 1.17.1.8). Catalysed by 4-hydroxy-tetrahydrodipicolinate reductase: dapB.
5) 2,3,4,5-Tetrahydrodipicolinate => N-Succinyl-2-L-amino-6-oxoheptanedioate. Succinyl-CoA + 2,3,4,5-Tetrahydrodipicolinate + H2O <=> CoA + N-Succinyl-2-L-amino-6-oxoheptanedioate (R04365, EC 2.3.1.117). Catalysed by 2,3,4,5-tetrahydropyridine-2,6-dicarboxylate N-succinyltransferase: dapD (RI060_32630).
6) N-Succinyl-2-L-amino-6-oxoheptanedioate <=> N-Succinyl-LL-2,6-diaminoheptanedioate. N-Succinyl-LL-2,6-diaminoheptanedioate + 2-Oxoglutarate <=> N-Succinyl-2-L-amino-6-oxoheptanedioate + L-Glutamate (R04475, EC 2.6.1.17). Catalysed by acetylornithine/N-succinyldiaminopimelate aminotransferase: RI060_34580; N-succinyldiaminopimelate aminotransferase: RI060_19190.
7) N-Succinyl-LL-2,6-diaminoheptanedioate => LL-2,6-Diaminoheptanedioate. N-Succinyl-LL-2,6-diaminoheptanedioate + H2O <=> Succinate + LL-2,6-Diaminoheptanedioate (R02734, EC 3.5.1.18). Catalysed by succinyl-diaminopimelate desuccinylase: dapE (RI060_14095).
8) LL-2,6-Diaminoheptanedioate <=> meso-2,6-Diaminoheptanedioate (R02735, EC 5.1.1.7). Catalysed by diaminopimelate epimerase: dapF (RI060_10640).
9) meso-2,6-Diaminoheptanedioate => L-Lysine. meso-2,6-Diaminoheptanedioate <=> L-Lysine + CO2 (R00451, EC 4.1.1.20). Catalysed by diaminopimelate decarboxylase: lysA (RI060_12905), RI060_25380, RI060_03020, RI060_09760.

Further reactions:
* 2-Oxoadipate <=> L-2-Aminoadipate. L-2-Aminoadipate + 2-Oxoglutarate <=> 2-Oxoadipate + L-Glutamate (R01939, EC 2.6.1.39). Catalysed by 2-aminoadipate transaminase: RI060_17720.
* N6-(L-1,3-Dicarboxypropyl)-L-lysine <=> L-Lysine. N6-(L-1,3-Dicarboxypropyl)-L-lysine + NAD+ + H2O <=> L-Lysine + 2-Oxoglutarate + NADH + H+ (R00715, EC 1.5.1.7). Catalysed by saccharopine dehydrogenase (NAD+, L-lysine forming): RI060_06475.
* meso-2,6-Diaminoheptanedioate => UDP-N-acetylmuramoyl-L-alanyl-gamma-D-glutamyl-meso-2,6-diaminopimelate. ATP + UDP-N-acetylmuramoyl-L-alanyl-D-glutamate + meso-2,6-Diaminoheptanedioate <=> ADP + Orthophosphate + UDP-N-acetylmuramoyl-L-alanyl-gamma-D-glutamyl-meso-2,6-diaminopimelate (R02788, EC 6.3.2.13). Catalysed by UDP-N-acetylmuramoyl-L-alanyl-D-glutamate--2,6-diaminopimelate ligase: RI060_31510.
* UDP-N-acetylmuramoyl-L-alanyl-gamma-D-glutamyl-meso-2,6-diaminopimelate => UDP-N-acetylmuramoyl-L-alanyl-D-glutamyl-6-carboxy-L-lysyl-D-alanyl-D-alanine. ATP + UDP-N-acetylmuramoyl-L-alanyl-gamma-D-glutamyl-meso-2,6-diaminopimelate + D-Alanyl-D-alanine <=> ADP + Orthophosphate + UDP-N-acetylmuramoyl-L-alanyl-D-glutamyl-6-carboxy-L-lysyl-D-alanyl-D-alanine (R04617, EC 6.3.2.10). Catalysed by UDP-N-acetylmuramoyl-tripeptide--D-alanyl-D-alanine ligase: murF (RI060_31515).
* L-Homoserine <=> L-Aspartate 4-semialdehyde. L-Homoserine + NAD+ <=> L-Aspartate 4-semialdehyde + NADH + H+ (R01773, EC 1.1.1.3). Catalysed by homoserine dehydrogenase: RI060_12900.
* L-Homoserine <=> L-Aspartate 4-semialdehyde. L-Homoserine + NADP+ <=> L-Aspartate 4-semialdehyde + NADPH + H+ (R01775, EC 1.1.1.3). Catalysed by homoserine dehydrogenase: RI060_12900.

Name of this pathway: Lysine biosynthesis - Streptomyces violaceus
KEGG pathway sjn00300
Class: Metabolism > Amino acid metabolism

Modules complete in this genome:
* Lysine biosynthesis, succinyl-DAP pathway, aspartate => lysine (M00016)
